Pathway: Benzoate degradation - Tetragenococcus halophilus NBRC 12172
KEGG pathway thl00362
Organism: Tetragenococcus halophilus NBRC 12172 (Prokaryotes > Bacteria > Bacilli > Tetragenococcus)
Projected from a reference pathway through KEGG orthologs, so not all of it need apply to this organism.
Class: Metabolism > Xenobiotics biodegradation and metabolism

[Reactions]
* Catechol => 2-Hydroxymuconate semialdehyde. Catechol + Oxygen <=> 2-Hydroxymuconate semialdehyde (R00816, EC 1.13.11.2). Catalysed by catechol 2,3-dioxygenase: TEH_01480.
* 2-Carboxy-2,5-dihydro-5-oxofuran-2-acetate <=> 2-Oxo-2,3-dihydrofuran-5-acetate. 2-Carboxy-2,5-dihydro-5-oxofuran-2-acetate <=> 2-Oxo-2,3-dihydrofuran-5-acetate + CO2 (R03470, EC 4.1.1.44). Catalysed by 4-carboxymuconolactone decarboxylase: TEH_11130.
* Glutaconyl-1-CoA => Crotonoyl-CoA. Glutaconyl-1-CoA <=> Crotonoyl-CoA + CO2 (R03028, EC 1.3.8.6, 7.2.4.5). Catalysed by carboxybiotin decarboxylase: TEH_07880; glutaconyl-CoA/methylmalonyl-CoA decarboxylase subunit gamma: TEH_07890.
* 3-Sulfocatechol => 2-Hydroxymuconate. 3-Sulfocatechol + Oxygen + H2O <=> 2-Hydroxymuconate + Sulfite (R07795, EC 1.13.11.2). Catalysed by catechol 2,3-dioxygenase: TEH_01480.
